# Secondary metabolism > terpenoids > cycloartenol biosynthesis > squalene synthase

Organism: Physcomitrium patens
Source: MapMan bin assignment (PLAZA 5.0)

Genes assigned to this bin (3):
- LOC112280540 (squalene synthase 8)
- LOC112282546 (squalene synthase 1)
- Pp3c4_2410

Identifier: 9.1.5.1
Parent bin: Secondary metabolism > terpenoids > cycloartenol biosynthesis
